A KEGG organism pathway
Organism: Candidatus Thioglobus sp. NP1 (Prokaryotes > Bacteria > other Gammaproteobacteria > Thioglobus)
The steps and any description are KEGG's general ones. This genome's genes are matched to them by orthology.

Reactions
- UDP-N-acetyl-alpha-D-glucosamine => UDP-N-acetyl-3-(1-carboxyvinyl)-D-glucosamine. Phosphoenolpyruvate + UDP-N-acetyl-alpha-D-glucosamine <=> UDP-N-acetyl-3-(1-carboxyvinyl)-D-glucosamine + Orthophosphate (R00660, EC 2.5.1.7). Catalysed by UDP-N-acetylglucosamine 1-carboxyvinyltransferase: murA (CRN91_04865).
- UDP-N-acetyl-3-(1-carboxyvinyl)-D-glucosamine => UDP-N-acetylmuramate. UDP-N-acetylmuramate + NAD+ <=> UDP-N-acetyl-3-(1-carboxyvinyl)-D-glucosamine + NADH + H+ (R03191, EC 1.3.1.98). Catalysed by UDP-N-acetylmuramate dehydrogenase: CRN91_07555.
- UDP-N-acetylmuramate => UDP-N-acetylmuramoyl-L-alanine. ATP + UDP-N-acetylmuramate + L-Alanine <=> ADP + Orthophosphate + UDP-N-acetylmuramoyl-L-alanine (R03193, EC 6.3.2.8). Catalysed by UDP-N-acetylmuramate--alanine ligase: CRN91_07550.
- UDP-N-acetylmuramoyl-L-alanine => UDP-N-acetylmuramoyl-L-alanyl-D-glutamate. ATP + UDP-N-acetylmuramoyl-L-alanine + D-Glutamate <=> ADP + Orthophosphate + UDP-N-acetylmuramoyl-L-alanyl-D-glutamate (R02783, EC 6.3.2.9). Catalysed by UDP-N-acetylmuramoylalanine--D-glutamate ligase: murD (CRN91_07595).
- UDP-N-acetylmuramoyl-L-alanyl-gamma-D-glutamyl-L-lysine + D-Alanyl-D-alanine => UDPMurNAc(oyl-L-Ala-D-gamma-Glu-L-Lys-D-Ala-D-Ala). ATP + UDP-N-acetylmuramoyl-L-alanyl-gamma-D-glutamyl-L-lysine + D-Alanyl-D-alanine <=> ADP + Orthophosphate + UDPMurNAc(oyl-L-Ala-D-gamma-Glu-L-Lys-D-Ala-D-Ala) (R04573, EC 6.3.2.10). Catalysed by UDP-N-acetylmuramoyl-tripeptide--D-alanyl-D-alanine ligase: CRN91_00220.
- UDPMurNAc(oyl-L-Ala-D-gamma-Glu-L-Lys-D-Ala-D-Ala) + di-trans,poly-cis-Undecaprenyl phosphate => MurAc(oyl-L-Ala-D-gamma-Glu-L-Lys-D-Ala-D-Ala)-diphospho-undecaprenol. UDPMurNAc(oyl-L-Ala-D-gamma-Glu-L-Lys-D-Ala-D-Ala) + di-trans,poly-cis-Undecaprenyl phosphate <=> UMP + MurAc(oyl-L-Ala-D-gamma-Glu-L-Lys-D-Ala-D-Ala)-diphospho-undecaprenol (R05629, EC 2.7.8.13). Catalysed by phospho-N-acetylmuramoyl-pentapeptide-transferase: CRN91_03850.
- MurAc(oyl-L-Ala-D-gamma-Glu-L-Lys-D-Ala-D-Ala)-diphospho-undecaprenol => Undecaprenyl-diphospho-N-acetylmuramoyl-(N-acetylglucosamine)-L-alanyl-gamma-D-glutamyl-L-lysyl-D-alanyl-D-alanine. MurAc(oyl-L-Ala-D-gamma-Glu-L-Lys-D-Ala-D-Ala)-diphospho-undecaprenol + UDP-N-acetyl-alpha-D-glucosamine <=> Undecaprenyl-diphospho-N-acetylmuramoyl-(N-acetylglucosamine)-L-alanyl-gamma-D-glutamyl-L-lysyl-D-alanyl-D-alanine + UDP (R05662, EC 2.4.1.227). Catalysed by UDP-N-acetylglucosamine--N-acetylmuramyl-(pentapeptide) pyrophosphoryl-undecaprenol N-acetylglucosamine transferase: murG (CRN91_06285).
- UDP-N-acetylmuramoyl-L-alanyl-D-glutamate => UDP-N-acetylmuramoyl-L-alanyl-gamma-D-glutamyl-meso-2,6-diaminopimelate. ATP + UDP-N-acetylmuramoyl-L-alanyl-D-glutamate + meso-2,6-Diaminoheptanedioate <=> ADP + Orthophosphate + UDP-N-acetylmuramoyl-L-alanyl-gamma-D-glutamyl-meso-2,6-diaminopimelate (R02788, EC 6.3.2.13). Catalysed by UDP-N-acetylmuramoyl-L-alanyl-D-glutamate--2,6-diaminopimelate ligase: CRN91_00215.
- UDP-N-acetylmuramoyl-L-alanyl-gamma-D-glutamyl-meso-2,6-diaminopimelate + D-Alanyl-D-alanine => UDP-N-acetylmuramoyl-L-alanyl-D-glutamyl-6-carboxy-L-lysyl-D-alanyl-D-alanine. ATP + UDP-N-acetylmuramoyl-L-alanyl-gamma-D-glutamyl-meso-2,6-diaminopimelate + D-Alanyl-D-alanine <=> ADP + Orthophosphate + UDP-N-acetylmuramoyl-L-alanyl-D-glutamyl-6-carboxy-L-lysyl-D-alanyl-D-alanine (R04617, EC 6.3.2.10). Catalysed by UDP-N-acetylmuramoyl-tripeptide--D-alanyl-D-alanine ligase: CRN91_00220.
- UDP-N-acetylmuramoyl-L-alanyl-D-glutamyl-6-carboxy-L-lysyl-D-alanyl-D-alanine + di-trans,poly-cis-Undecaprenyl phosphate => Undecaprenyl-diphospho-N-acetylmuramoyl-L-alanyl-D-glutamyl-meso-2,6-diaminopimeloyl-D-alanyl-D-alanine. UDP-N-acetylmuramoyl-L-alanyl-D-glutamyl-6-carboxy-L-lysyl-D-alanyl-D-alanine + di-trans,poly-cis-Undecaprenyl phosphate <=> UMP + Undecaprenyl-diphospho-N-acetylmuramoyl-L-alanyl-D-glutamyl-meso-2,6-diaminopimeloyl-D-alanyl-D-alanine (R05630, EC 2.7.8.13). Catalysed by phospho-N-acetylmuramoyl-pentapeptide-transferase: CRN91_03850.
- Undecaprenyl-diphospho-N-acetylmuramoyl-L-alanyl-D-glutamyl-meso-2,6-diaminopimeloyl-D-alanyl-D-alanine => Undecaprenyl-diphospho-N-acetylmuramoyl-(N-acetylglucosamine)-L-alanyl-D-glutamyl-meso-2,6-diaminopimeloyl-D-alanyl-D-alanine. Undecaprenyl-diphospho-N-acetylmuramoyl-L-alanyl-D-glutamyl-meso-2,6-diaminopimeloyl-D-alanyl-D-alanine + UDP-N-acetyl-alpha-D-glucosamine <=> Undecaprenyl-diphospho-N-acetylmuramoyl-(N-acetylglucosamine)-L-alanyl-D-glutamyl-meso-2,6-diaminopimeloyl-D-alanyl-D-alanine + UDP (R05032, EC 2.4.1.227). Catalysed by UDP-N-acetylglucosamine--N-acetylmuramyl-(pentapeptide) pyrophosphoryl-undecaprenol N-acetylglucosamine transferase: murG.
- UDP-N-acetyl-3-(1-carboxyvinyl)-D-glucosamine => UDP-N-acetylmuramate. UDP-N-acetylmuramate + NADP+ <=> UDP-N-acetyl-3-(1-carboxyvinyl)-D-glucosamine + NADPH + H+ (R03192, EC 1.3.1.98). Catalysed by UDP-N-acetylmuramate dehydrogenase: CRN91_07555.
- D-Alanine <=> D-Alanyl-D-alanine. ATP + 2 D-Alanine <=> ADP + Orthophosphate + D-Alanyl-D-alanine (R01150, EC 6.3.2.4). Catalysed by D-alanine-D-alanine ligase: CRN91_07560.
- trans,trans-Farnesyl diphosphate => di-trans,poly-cis-Undecaprenyl diphosphate. trans,trans-Farnesyl diphosphate + 8 Isopentenyl diphosphate <=> di-trans,poly-cis-Undecaprenyl diphosphate + 8 Diphosphate (R06447, EC 2.5.1.31). Catalysed by undecaprenyl diphosphate synthase: uppS (CRN91_01500).
- di-trans,poly-cis-Undecaprenyl diphosphate => di-trans,poly-cis-Undecaprenyl phosphate. di-trans,poly-cis-Undecaprenyl diphosphate + H2O <=> di-trans,poly-cis-Undecaprenyl phosphate + Orthophosphate (R05627, EC 3.6.1.27). Catalysed by undecaprenyl-diphosphatase: CRN91_06740.

Other genes on the map
- CRN91_04375: glycosyl transferase [K03814; EC 2.4.99.28]
- mrdA (CRN91_07800): penicillin-binding protein 2 [K05515; EC 3.4.16.4]
- CRN91_07955: peptidoglycan glycosyltransferase [K03587; EC 3.4.16.4]
- CRN91_06480: serine-type D-Ala-D-Ala carboxypeptidase [K07258; EC 3.4.16.4]

This pathway is Peptidoglycan biosynthesis - Candidatus Thioglobus sp. NP1.
KEGG pathway thin00550
Class: Metabolism > Glycan biosynthesis and metabolism
